L-methionine biosynthesis via salvage pathway in Desulfobacter latus

Class: Amino-acid biosynthesis. Proteins placed by automatic annotation (unreviewed entries).

Sub-pathway: L-methionine from S-methyl-5-thio-alpha-D-ribose 1-phosphate
Step 1 of 6: S-methyl-5-thioribose-1-phosphate isomerase (EC 5.3.1.23). Genes: mtnA (HXW94_03455, A0A850SRJ2)
  5-(methylsulfanyl)-alpha-D-ribose 1-phosphate = 5-(methylsulfanyl)-D-ribulose 1-phosphate [RHEA:19989]
